# Protein export - Alistipes communis
KEGG pathway acou03060
Organism: Alistipes communis (Prokaryotes > Bacteria > Bacteroidota > Alistipes)
The steps and any description are KEGG's general ones. This genome's genes are matched to them by orthology.
Class: Genetic Information Processing > Folding, sorting and degradation

[Genes]
- secY (A5CBH24_10030): protein translocase subunit SecY [K03076]
- secE (A5CBH24_07090): protein translocase subunit SecE [K03073]
- A5CBH24_18980: hypothetical protein [K03075]
- A5CBH24_19120: protein translocase subunit SecDF [K12257]
- A5CBH24_21220: preprotein translocase subunit YajC [K03210]
- yidC (A5CBH24_02160): membrane protein insertase YidC [K03217]
- secA (A5CBH24_26380): protein translocase subunit SecA [K03070; EC 7.4.2.8]
- ffh (A5CBH24_20830): signal recognition particle protein [K03106; EC 3.6.5.4]
- ftsY (A5CBH24_07780): signal recognition particle receptor FtsY [K03110]
- tatA_1 (A5CBH24_06680): Sec-independent protein translocase protein TatA [K03116]
- tatA_2 (A5CBH24_09050): Sec-independent protein translocase protein TatA [K03116]
- tatC (A5CBH24_06640): Sec-independent protein translocase protein TatC [K03118]
- A5CBH24_24700: signal peptidase I [K03100; EC 3.4.21.89]
- lspA (A5CBH24_08620): lipoprotein signal peptidase [K03101; EC 3.4.23.36]
- A5CBH24_21480: hypothetical protein [K13280; EC 3.4.21.89]
